Pathway: Phosphotransferase system (PTS) - Providencia huaxiensis
KEGG pathway prq02060
Organism: Providencia huaxiensis (Prokaryotes > Bacteria > Enterobacteria > Providencia)
Genes are placed on KEGG's reference pathway by orthology. The organism may not use every step.
Class: Environmental Information Processing > Membrane transport

The phosphoenolpyruvate (PEP)-dependent phosphotransferase system (PTS) is a major mechanism used by bacteria for uptake of carbohydrates, particularly hexoses, hexitols, and disaccharides, where the source of energy is from PEP. The PTS consists of two general components, enzyme I (EI) and histidine phosphocarrier protein (HPr), and of membrane-bound sugar specific permeases (enzymes II). Each enzyme II (EII) complex consists of one or two hydrophobic integral membrane domains (domains C and D) and two hydrophilic domains (domains A and B). EII complexes may exist as distinct proteins or as a single multidomain protein. The PTS catalyzes the uptake of carbohydrates and their conversion into their respective phosphoesters during transport. There are four successive phosphoryl transfers in the PTS. Initial autophosphorylation of EI, using PEP as a substrate, is followed by transfer of the phosphoryl group from EI to HPr. EIIA catalyzes the self-phosphoryl transfer from HPr after which the phosphoryl group is transferred to histidine or cysteine residues of EIIB. The sugar is transported through the membrane-bound EIIC and is phosphorylated by the appropriate sugar-specific EIIB.

Interactions and regulation (reference wiring, genes placed by orthology)
  Key: -> activation, -| inhibition, => induced expression, =| repressed expression, --- binding, -+- dissociation, ..> indirect effect, -/- lost interaction, ... state change.
  ptsI -> ptsH (phosphorylation)
  ptsH -> CYG50_02235 [crr]; CYG50_10410 [nagE]; the complex of CYG50_15370 [malX] + CYG50_02235 [crr]; CYG50_09940 [scrA]; bglF; the complex of murP + CYG50_02235 [crr]; the complex of chbC + CYG50_20860 [celA] + chbA; CYG50_22330 [cmtB]/CYG50_02380 [mtlA]; the complex of CYG50_04475 [manZ]/CYG50_19075 [manZ] + CYG50_04480 [manY]/CYG50_19080 [manY] + manX/CYG50_19090 [manXa]; the complex of CYG50_14210 [agaV] + CYG50_14220 [agaE] + CYG50_14215 [agaW] + CYG50_14225 [agaF]; CYG50_14225 [agaF]; the complex of CYG50_08110 [ulaA] + CYG50_01895 [ulaC]/CYG50_08100 [ulaC] + CYG50_01900 [ulaB]/CYG50_08105 [ulaB] (phosphorylation)
  CYG50_02235 [crr] is linked to D-Glucose 6-phosphate (relation type not given)
  The complex of CYG50_04475 [manZ]/CYG50_19075 [manZ] + CYG50_04480 [manY]/CYG50_19080 [manY] + manX/CYG50_19090 [manXa] is linked to D-Mannose 6-phosphate (relation type not given)
  CYG50_10410 [nagE] is linked to N-Acetyl-D-glucosamine 6-phosphate (relation type not given)
  The complex of CYG50_15370 [malX] + CYG50_02235 [crr] is linked to Maltose 6'-phosphate/D-Glucose 6-phosphate (relation type not given)
  bglF is linked to Arbutin 6-phosphate/Salicin 6-phosphate (relation type not given)
  CYG50_09940 [scrA] is linked to Sucrose 6-phosphate (relation type not given)
  CYG50_02235 [crr] is linked to Arbutin 6-phosphate/Salicin 6-phosphate/6-Phospho-beta-D-glucosyl-(1,4)-D-glucose (relation type not given)
  CYG50_14225 [agaF] is linked to D-Galactosamine 6-phosphate (relation type not given)
  The complex of CYG50_14210 [agaV] + CYG50_14220 [agaE] + CYG50_14215 [agaW] + CYG50_14225 [agaF] is linked to N-Acetyl-D-galactosamine 6-phosphate (relation type not given)
  The complex of murP + CYG50_02235 [crr] is linked to N-Acetylmuramic acid 6-phosphate (relation type not given)
  CYG50_02235 [crr] is linked to alpha,alpha'-Trehalose 6-phosphate (relation type not given)
  CYG50_22330 [cmtB]/CYG50_02380 [mtlA] is linked to D-Mannitol 1-phosphate (relation type not given)
  The complex of CYG50_08110 [ulaA] + CYG50_01895 [ulaC]/CYG50_08100 [ulaC] + CYG50_01900 [ulaB]/CYG50_08105 [ulaB] is linked to L-Ascorbate 6-phosphate (relation type not given)
  The complex of chbC + CYG50_20860 [celA] + chbA is linked to N,N'-Diacetylchitobiose 6'-phosphate/6-Phospho-beta-D-glucosyl-(1,4)-D-glucose (relation type not given)
  ptsI -> ptsH/CYG50_21700 [fruB] (phosphorylation)
  ptsH/CYG50_21700 [fruB] -> fruA (phosphorylation)
  D-Glucose is linked to CYG50_02235 [crr] (relation type not given)
  D-Mannose is linked to the complex of CYG50_04475 [manZ]/CYG50_19075 [manZ] + CYG50_04480 [manY]/CYG50_19080 [manY] + manX/CYG50_19090 [manXa] (relation type not given)
  fruK is linked to beta-D-Fructose 1,6-bisphosphate (relation type not given)
  N-Acetyl-D-glucosamine is linked to CYG50_10410 [nagE] (relation type not given)
  Maltose/D-Glucose is linked to the complex of CYG50_15370 [malX] + CYG50_02235 [crr] (relation type not given)
  ptsP -> npr (phosphorylation)
  npr -> ptsN (phosphorylation)
  Sucrose is linked to CYG50_09940 [scrA] (relation type not given)
  Arbutin/Salicin is linked to bglF (relation type not given)
  Arbutin/Salicin/Cellobiose is linked to CYG50_02235 [crr] (relation type not given)
  N-Acetyl-D-galactosamine is linked to the complex of CYG50_14210 [agaV] + CYG50_14220 [agaE] + CYG50_14215 [agaW] + CYG50_14225 [agaF] (relation type not given)
  D-Galactosamine is linked to CYG50_14225 [agaF] (relation type not given)
  Nitrogen is linked to ptsN (relation type not given)
  alpha,alpha-Trehalose is linked to CYG50_02235 [crr] (relation type not given)
  N-Acetylmuramate is linked to the complex of murP + CYG50_02235 [crr] (relation type not given)
  Mannitol is linked to CYG50_22330 [cmtB]/CYG50_02380 [mtlA] (relation type not given)
  Ascorbate is linked to the complex of CYG50_08110 [ulaA] + CYG50_01895 [ulaC]/CYG50_08100 [ulaC] + CYG50_01900 [ulaB]/CYG50_08105 [ulaB] (relation type not given)
  Cellobiose/Chitobiose is linked to the complex of chbC + CYG50_20860 [celA] + chbA (relation type not given)

Genes
  ptsI (CYG50_02240): phosphoenolpyruvate-protein phosphotransferase PtsI [K08483; EC 2.7.3.9]
  ptsH (CYG50_02245): phosphocarrier protein Hpr [K02784]
  CYG50_02235: PTS glucose transporter subunit IIA [K02777; EC 2.7.1.-]
  CYG50_10410: PTS N-acetyl glucosamine transporter subunit IIABC [K02804; EC 2.7.1.193]
  CYG50_15370: PTS trehalose transporter subunit IIC [K02791; EC 2.7.1.199, 2.7.1.208]
  CYG50_09940: PTS sugar transporter subunit IIA [K02810; EC 2.7.1.211]
  bglF (CYG50_14520): PTS beta-glucoside transporter subunit IIABC [K02757; EC 2.7.1.-]
  murP (CYG50_14415): PTS N-acetylmuramic acid transporter subunit IIBC [K11192; EC 2.7.1.192]
  CYG50_22330: PTS sugar transporter subunit IIA [K02798; EC 2.7.1.197]
  CYG50_02380: PTS mannitol transporter subunit IICBA [K02800; EC 2.7.1.197]
  chbA (CYG50_20870): PTS N,N'-diacetylchitobiose transporter subunit IIA [K02759; EC 2.7.1.196, 2.7.1.205]
  CYG50_20860: PTS sugar transporter subunit IIB [K02760; EC 2.7.1.196, 2.7.1.205]
  chbC (CYG50_20865): PTS N,N'-diacetylchitobiose transporter subunit IIC [K02761]
  CYG50_19090: PTS sugar transporter subunit IIA [K02793; EC 2.7.1.191]
  manX (CYG50_04485): PTS mannose transporter subunit IIAB [K02794; EC 2.7.1.191]
  CYG50_04480: PTS mannose/fructose/sorbose transporter subunit IIC [K02795]
  CYG50_19080: PTS sugar transporter subunit IIC [K02795]
  CYG50_04475: PTS mannose transporter subunit IID [K02796]
  CYG50_19075: PTS system mannose/fructose/sorbose family transporter subunit IID [K02796]
  CYG50_14225: PTS sugar transporter subunit IIA [K02744; EC 2.7.1.-]
  CYG50_14210: PTS system mannose/fructose/N-acetylgalactosamine-transporter subunit IIB [K02745; EC 2.7.1.-]
  CYG50_14215: PTS mannose/fructose/sorbose/N-acetylgalactosamine transporter subunit IIC [K02746]
  CYG50_14220: PTS mannose/fructose/sorbose transporter family subunit IID [K02747]
  CYG50_01895: PTS ascorbate-specific transporter subunit IIA [K02821; EC 2.7.1.194]
  CYG50_08100: PTS sugar transporter subunit IIA [K02821; EC 2.7.1.194]
  CYG50_01900: PTS ascorbate-specific subunit IIBC [K02822; EC 2.7.1.194]
  CYG50_08105: PTS sugar transporter subunit IIB [K02822; EC 2.7.1.194]
  CYG50_08110: PTS ascorbate transporter subunit IIC [K03475]
  CYG50_21700: HPr family phosphocarrier protein [K11183; EC 2.7.1.202]
  fruA (CYG50_21690): PTS fructose transporter subunit IIBC [K02770; EC 2.7.1.202]
  fruK (CYG50_03085): 1-phosphofructokinase [K00882; EC 2.7.1.56]
  fruK (CYG50_21695): 1-phosphofructokinase [K00882; EC 2.7.1.56]
  ptsP (CYG50_20575): phosphoenolpyruvate--protein phosphotransferase [K08484; EC 2.7.3.9]
  npr (CYG50_19825): PTS phosphocarrier protein NPr [K08485]
  ptsN (CYG50_19835): PTS IIA-like nitrogen regulatory protein PtsN [K02806; EC 2.7.1.-]
